Heparan sulfate biosynthesis in Myotis myotis

Class: Glycan metabolism. Proteins placed by automatic annotation (unreviewed entries).

Member: [heparan sulfate]-glucosamine N-sulfotransferase (EC 2.8.2.8). Genes: mMyoMyo1_013761 (A0A7J7XID6)
  alpha-D-glucosaminyl-[heparan sulfate](n) + 3'-phosphoadenylyl sulfate = N-sulfo-alpha-D-glucosaminyl-[heparan sulfate](n) + adenosine 3',5'-bisphosphate + 2 H(+) [RHEA:21980]
Member: protein xylosyltransferase (EC 2.4.2.26). Genes: mMyoMyo1_020647 (A0A7J7TA06), mMyoMyo1_020646 (A0A7J7Y3M2)
  L-seryl-[protein] + UDP-alpha-D-xylose = 3-O-(beta-D-xylosyl)-L-seryl-[protein] + UDP + H(+) [RHEA:50192]
Other members. Genes: mMyoMyo1_013762 (A0A7J7R7P1)
